pyruvate fermentation to ethanol II

Organism: Glycine max
Source: SoyCyc table of 20230103 (computationally predicted pathway/genome database)

Identifier: PWY-5486
Synonyms: pyruvic acid fermentation to ethanol II
Pathway class: Pyruvate Fermentation to Ethanol
Part of: superpathway of anaerobic sucrose degradation
Linked pathways: pyruvate -> chitin deacetylation
Evidence in the reference record: computational

Summary (from the reference record of this pathway):
Plants need to be able to survive under low oxygen conditions, for example, during flooding. In order to be able to maintain glycolysis under these conditions, they need to regenerate NAD+ through fermentation. There is evidence for the presence of the two enzymes required for the conversion of pyruvate to ethanol via an acetaldehyde intermediate in Arabidopsis [PMID 12857811]. In general, this is a common natural pathway that is also used for the generation of alcoholic beverages and breads. The enzyme pyruvate decarboxylase (PDC) catalyzes the key step of this pathway. This enzyme is common in higher plants and fungi, but is rare in prokaryotes, and completely absent in animals[PMID 9655927]. The only prokaryotes in which PDC activity has been confirmed (as of 2007) are Zymomonas mobilis, Sarcina ventriculi, Clostridium botulinum, Acetobacter species and Erwinia amylovora. While the pathway in mostly known for its occurence in yeast, it is also common in higher plants upon conditions of oxygen deprivation caused by flooding (see sucrose degradation II (sucrose synthase)). General Background This pathway describes a fermentation of pyruvate to ethanol, a common natural pathway that is also used for the generation of alcoholic beverages and breads. The enzyme ENZRXN-12106 (PDC) catalyzes the key step of this pathway. This enzyme is common in higher plants and fungi, but is rare in prokaryotes, and completely absent in animals [PMID 9655927]. The only prokaryotes in which PDC activity has been confirmed (as of 2007) are Zymomonas mobilis, Clostridium ventriculi, Clostridium botulinum, Acetobacter species and Erwinia amylovora. While the pathway in mostly known for its occurence in yeast, it is also common in higher plants upon conditions of oxygen deprivation caused by flooding (see sucrose degradation II (sucrose synthase)).

Reactions in order:
1. H+ + pyruvate => acetaldehyde + CO2 (EC 4.1.1.1; RXN-6161)
   enzyme: pyruvate decarboxylase, encoded by Glyma.18G204200, Glyma.03G055100, Glyma.13G231700, Glyma.07G153100, Glyma.15G080800, Glyma.15G056400, Glyma.01G118000, Glyma.08G176600
2. acetaldehyde + NADH + H+ <=> ethanol + NAD+ (EC 1.1.1.1; ALCOHOL-DEHYDROG-RXN)
   enzyme: alcohol dehydrogenase, encoded by Glyma.18G200300, Glyma.19G170100, Glyma.03G168700, Glyma.03G059600, Glyma.06G122600, Glyma.14G121200, Glyma.14G042200, Glyma.14G042000, Glyma.14G156400, Glyma.14G042800, Glyma.14G042600, Glyma.13G035200, Glyma.09G161600, Glyma.07G149400, Glyma.01G116300, Glyma.01G116700, Glyma.01G116500, Glyma.10G041000, Glyma.12G015500, Glyma.12G015100, Glyma.12G015400, Glyma.12G015300, Glyma.02G274000, Glyma.02G274100, Glyma.U036800, Glyma.20G050300, Glyma.04G213900, Glyma.04G240800, Glyma.16G128140

Genes (37): Glyma.18G204200, Glyma.03G055100, Glyma.13G231700, Glyma.07G153100, Glyma.15G080800, Glyma.15G056400, Glyma.01G118000, Glyma.08G176600, Glyma.18G200300, Glyma.19G170100, Glyma.03G168700, Glyma.03G059600, Glyma.06G122600, Glyma.14G121200, Glyma.14G042200, Glyma.14G042000, Glyma.14G156400, Glyma.14G042800, Glyma.14G042600, Glyma.13G035200, Glyma.09G161600, Glyma.07G149400, Glyma.01G116300, Glyma.01G116700, Glyma.01G116500, Glyma.10G041000, Glyma.12G015500, Glyma.12G015100, Glyma.12G015400, Glyma.12G015300, Glyma.02G274000, Glyma.02G274100, Glyma.U036800, Glyma.20G050300, Glyma.04G213900, Glyma.04G240800, Glyma.16G128140
